CRISPR-Cas system in Candidatus Promineifilum breve Cfx-K

Genome GCF_900066015.1 (Chloroflexota); 11 of 46 orthologous groups present.

- Cas3, CRISPR-Cas type I system-associated endonuclease/helicase Cas3 (COG1203): CFX0092_RS11465 (WP_095043666.1, 817 aa)
- Csm3, CRISPR-Cas system type III CSM-effector complex subunit Csm3, RAMP superfamily Cas7 group (COG1337): CFX0092_RS14990 (WP_095044320.1, 216 aa), CFX0092_RS15000 (WP_095044322.1, 535 aa)
- Cas2, CRISPR/Cas system-associated endoribonuclease Cas2 (COG1343): CFX0092_RS23585 (WP_095043662.1, 91 aa)
- Cas10, CRISPR/Cas system-associated protein Cas10, large subunit of type III CRISPR-Cas systems, contains HD superfamily nuclease domain (COG1353): CFX0092_RS14985 (WP_095044319.1, 612 aa)
- Cas4, CRISPR/Cas system-associated exonuclease Cas4, RecB family (COG1468): CFX0092_RS04710 (WP_095042418.1, 182 aa), CFX0092_RS11435 (WP_095043661.1, 203 aa)
- Cas1, CRISPR-Cas system-associated integrase Cas1 (COG1518): CFX0092_RS11450 (WP_095043663.1, 347 aa)
- Cas7, CRISPR-Cas system type I effector complex subunit Cas7,  RAMP superfamily (COG1857): CFX0092_RS11475 (WP_197699756.1, 324 aa)
- Csa3, CRISPR-associated protein Csa3, CARF domain (COG3415): CFX0092_RS14870 (WP_157913203.1, 268 aa)
- Cas6a, CRISPR/Cas system endoribonuclease Cas6, RAMP superfamily (COG5551): CFX0092_RS11485 (WP_095043669.1, 343 aa), CFX0092_RS15030 (WP_095044328.1, 250 aa)
- Cas8a4, CRISPR-Cas system type I-A effector complex large subunit Cas8a4 (COG5937): CFX0092_RS11470 (WP_157913107.1, 595 aa)
- Csx10gr5, CRISPR-Cas system type II-D effector complex subunit Csx10, RAMP superfamily Cas5 group (COG5950): CFX0092_RS14995 (WP_095044321.1, 557 aa)
Not found in this genome: Csm5 (COG1332), Cmr4 (COG1336), Cmr1 (COG1367), Csm2 (COG1421), Csx1 (COG1517), Csm4 (COG1567), Cas6 (COG1583), Cmr6 (COG1604), Cas5 (COG1688), Cmr3 (COG1769), Cas3 (COG2254), Cmr5 (COG3337), Cas9 (COG3513), Cas7 (COG3649), Csm6 (COG4006), Cas4 (COG4343), Cas10d (COG5930), Cas12a (COG5931), Cas3f (COG5932), Cas5f (COG5933), Cas6e (COG5934), Cas6f (COG5935), Cas7f (COG5936), Cas8b1 (COG5938), Cas8b2 (COG5939), Cas8b3 (COG5940), Cas8c (COG5941), Cas8e (COG5942), Cas8f (COG5943), Cas8g1 (COG5944), Csb1gr7 (COG5945), Csb5gr5 (COG5946), Csc1gr5 (COG5947), Csc2gr7 (COG5948), Cse2gr11 (COG5949)
